Organism: Homo sapiens
Evidence: text mining, prediction, high-throughput screens or automatic expansion of pathway diagrams; not curated as such by hand

Text-mined or predicted regulation:
NFKB1 complex induces transcription of [this gene product] [ExTRI; PMID 23474441, 23988648]
NFKB1+NFKB2 complex induces transcription of [this gene product] [ExTRI; PMID 23474441, 23988648]
NFKB1+REL complex induces transcription of [this gene product] [ExTRI; PMID 23474441, 23988648]
NFKB1+RELA complex induces transcription of [this gene product] [ExTRI; PMID 23474441, 23988648]
NFKB1+RELB complex induces transcription of [this gene product] [ExTRI; PMID 23474441, 23988648]
NFKB2 complex induces transcription of [this gene product] [ExTRI; PMID 23474441, 23988648]
NFKB2+REL complex induces transcription of [this gene product] [ExTRI; PMID 23474441, 23988648]
NFKB2+RELA complex induces transcription of [this gene product] [ExTRI; PMID 23474441, 23988648]
NFKB2+RELB complex induces transcription of [this gene product] [ExTRI; PMID 23474441, 23988648]
REL complex induces transcription of [this gene product] [ExTRI; PMID 23474441, 23988648]
RELA complex induces transcription of [this gene product] [ExTRI; PMID 23474441, 23988648]
RELA+RELB complex induces transcription of [this gene product] [ExTRI; PMID 23474441, 23988648]
RELB complex induces transcription of [this gene product] [ExTRI; PMID 23474441, 23988648]
REL+RELA complex induces transcription of [this gene product] [ExTRI; PMID 23474441, 23988648]
REL+RELB complex induces transcription of [this gene product] [ExTRI; PMID 23474441, 23988648]

Target: hsa-miR-224-5p
Identifier: MIMAT0000281